Target: Elfn2
Organism: Mus musculus (translated from human by orthology)
Evidence: text mining, prediction, high-throughput screens or automatic expansion of pathway diagrams; not curated as such by hand
Identifier: Q68FM6
Protein name: Protein phosphatase 1 regulatory subunit 29

Text-mined or predicted regulation:
- Transcription factors without a cited paper, each regulates transcription of Elfn2: Cebpa, Ctcf, Egr1, Esr1, Fos, Mitf, Stat1, Tfap2c, Tp53 [PAZAR, DoRothEA confidence D]; Esr2, Mbd2, Usf1, Zc3h8, Zfp273, Zfp457, Zfp58, Zfp595, Zfp708, Zfp738, Zfp85, Znf728 [ReMap, DoRothEA confidence D]; Znf263 [HOCOMOCO, PAZAR, DoRothEA confidence C]